Protein export - Candidatus Minimicrobia vallesae
KEGG pathway mvl03060
Organism: Candidatus Minimicrobia vallesae (Prokaryotes > Bacteria > Bacteria incertae sedis > Minimicrobia)
Projected from a reference pathway through KEGG orthologs, so not all of it need apply to this organism.
Only part of this genome's gene assignments is listed here.
Class: Genetic Information Processing > Folding, sorting and degradation

[Genes]
secE (KOY49_02170): preprotein translocase subunit SecE [K03073]
secG (KOY49_03470): preprotein translocase subunit SecG [K03075]
secY (KOY49_02400): preprotein translocase subunit SecY [K03076]
lepB (KOY49_01110): signal peptidase I [K03100; EC 3.4.21.89]
